Glycine biosynthesis in Rhodoblastus acidophilus

Class: Amino-acid biosynthesis. Proteins placed by automatic annotation (unreviewed entries).

Sub-pathway: glycine from L-serine
Step 1 of 1: glycine hydroxymethyltransferase (EC 2.1.2.1). Genes: glyA (SAMN06265338_11550, A0A212S7Y5)
  (6R)-5,10-methylene-5,6,7,8-tetrahydrofolate + glycine + H2O = (6S)-5,6,7,8-tetrahydrofolate + L-serine [RHEA:15481]
